One subsystem of EMBL GEMs Aquimixticola soesokkakensis CECT 8620, a genome-scale metabolic model of Aquimixticola soesokkakensis CECT 8620: 11 reactions and 6 genes.
The model file names no subsystems; reactions are grouped by the subsystem or pathway that their identifiers have in BiGG, VMH, KEGG or MetaCyc, so a group may be only a fragment of its pathway.

1. 4 hydroxybenzoate NADPHoxygen oxidoreductase  3 hydroxylating, EC 1.14.13.33
   4-Hydroxybenzoate + H+ + Nicotinamide adenine dinucleotide phosphate - reduced + O2 => H2O + Nicotinamide adenine dinucleotide phosphate + 3,4-Dihydroxybenzoate  (cytosol)
   Genes: WP_085837395.1

2. Protocatechuate 3 4 dioxygenase, EC 1.13.11.3
   O2 + 3,4-Dihydroxybenzoate => 2 H+ + Cis,cis-Butadiene-1,2,4-tricarboxylate  (cytosol)

3. MUCCY kt, EC 5.5.1.2
   H+ + Cis,cis-Butadiene-1,2,4-tricarboxylate => 4-Carboxymuconolactone  (cytosol)

4. 4CMLCL kt, EC 4.1.1.44
   H+ + 4-Carboxymuconolactone => CO2 + 5-Oxo-4,5-dihydrofuran-2-acetate  (cytosol)
   Genes: WP_066009864.1

5. 3-oxoadipate enol-lactone hydrolase, EC 3.1.1.24
   H2O + 5-Oxo-4,5-dihydrofuran-2-acetate => H+ + 3-Oxoadipate  (cytosol)
   Genes: WP_085836866.1 or WP_085837396.1

6. 3-oxoadipate CoA-transferase, EC 2.8.3.6
   Succinyl-CoA + 3-Oxoadipate => 3-Oxoadipyl-CoA + Succinate  (cytosol)

7. Benzoate 1,2-dioxygenase, EC 1.14.12.10
   H+ + Nicotinamide adenine dinucleotide - reduced + O2 + Benzoate => Nicotinamide adenine dinucleotide + Cis-1,2-Dihydroxycyclohexa-3,5-diene-1-carboxylate  (cytosol)

8. 1,2-dihydrodihydroxybenzoate dehydrogenase, EC 1.3.1.25
   Nicotinamide adenine dinucleotide + Cis-1,2-Dihydroxycyclohexa-3,5-diene-1-carboxylate => CO2 + Nicotinamide adenine dinucleotide - reduced + Catechol  (cytosol)

9. Dehydroshikimate dehydratase, EC 4.2.1.118
   3-Dehydroshikimate => H2O + 3,4-Dihydroxybenzoate  (cytosol)
   Genes: WP_085836892.1

10. Feruloyl coenzyme A synthetase  AMP forming, EC 6.2.1.34
   ATP + Coenzyme A + Ferulate => AMP + Diphosphate + Feruloyl-CoA  (cytosol)
   Genes: WP_085835521.1

11. Enoyl coa hydratasealdolase, EC 4.1.2.41
   H2O + Feruloyl-CoA => Acetyl-CoA + Vanillin  (cytosol)

Subsystem: Aromatic Compounds Degradation, B Ketoadipate pathway